Fatty acids biosynthesis in Rhodanobacter denitrificans 2APBS1

Genome GCF_000230695.2 (Gammaproteobacteria); 14 of 15 orthologous groups present.

- AccA, Acetyl-CoA carboxylase alpha subunit (COG0825; EC 6.4.1.2): R2APBS1_RS05005 (WP_015447098.1, 318 aa)
  hydrogencarbonate + acetyl-CoA + ATP = malonyl-CoA + ADP + phosphate + H(+)
- AccB, Biotin carboxyl carrier protein (COG0511): R2APBS1_RS01630 (WP_015446611.1, 152 aa)
- AccC, Biotin carboxylase (COG0439; EC 6.3.4.14): R2APBS1_RS01625 (WP_007514140.1, 455 aa)
  N(6)-biotinyl-L-lysyl-[protein] + hydrogencarbonate + ATP = N(6)-carboxybiotinyl-L-lysyl-[protein] + ADP + phosphate + H(+)
- AccD, Acetyl-CoA carboxylase beta subunit (COG0777; EC 6.4.1.2): R2APBS1_RS06630 (WP_007512971.1, 289 aa)
  hydrogencarbonate + acetyl-CoA + ATP = malonyl-CoA + ADP + phosphate + H(+)
- FabD, Malonyl CoA-acyl carrier protein transacylase (COG0331; EC 2.3.1.39): R2APBS1_RS07105 (WP_015447403.1, 315 aa)
  holo-[ACP] + malonyl-CoA = malonyl-[ACP] + CoA
- FabH, 3-oxoacyl-[acyl-carrier-protein] synthase III (COG0332; EC 2.3.1.41;EC 2.3.1.180): R2APBS1_RS07100 (WP_007513173.1, 324 aa)
  a fatty acyl-[ACP] + malonyl-[ACP] + H(+) = a 3-oxoacyl-[ACP] + holo-[ACP] + CO2; malonyl-[ACP] + acetyl-CoA + H(+) = 3-oxobutanoyl-[ACP] + CO2 + CoA
- FabG, 3-oxoacyl-[acyl-carrier-protein] reductase (COG1028; EC 1.1.1.100): R2APBS1_RS01095 (WP_015446524.1, 248 aa), R2APBS1_RS01830 (WP_015446634.1, 272 aa), R2APBS1_RS05735 (WP_015447197.1, 263 aa), R2APBS1_RS05985 (WP_015447234.1, 255 aa), R2APBS1_RS07110 (WP_015447404.1, 247 aa), R2APBS1_RS07445 (WP_231378367.1, 155 aa), R2APBS1_RS08775 (WP_015447666.1, 522 aa), R2APBS1_RS11655 (WP_007508971.1, 253 aa), R2APBS1_RS11805 (WP_015448089.1, 251 aa), R2APBS1_RS12930 (WP_007507941.1, 246 aa), R2APBS1_RS13420 (WP_007507692.1, 244 aa), R2APBS1_RS13540 (WP_007507639.1, 253 aa), R2APBS1_RS16990 (WP_007509797.1, 260 aa), R2APBS1_RS18280 (WP_007512371.1, 245 aa), R2APBS1_RS18755 (WP_015449140.1, 261 aa)
  a (3R)-hydroxyacyl-[ACP] + NADP(+) = a 3-oxoacyl-[ACP] + NADPH + H(+)
- FabA, 3-hydroxymyristoyl/3-hydroxydecanoyl-[acyl carrier protein] dehydratase (COG0764; EC 4.2.1.59): R2APBS1_RS05045 (WP_007512031.1, 157 aa), R2APBS1_RS14155 (WP_007507524.1, 171 aa), R2APBS1_RS18305 (WP_015449077.1, 99 aa)
  a (3R)-hydroxyacyl-[ACP] = a (2E)-enoyl-[ACP] + H2O
- FabB, 3-oxoacyl-[acyl-carrier-protein] synthase (COG0304; EC 2.3.1.41): R2APBS1_RS05320 (WP_015447137.1, 409 aa), R2APBS1_RS07120 (WP_007513180.1, 412 aa), R2APBS1_RS14150 (WP_015448448.1, 402 aa), R2APBS1_RS18260 (WP_015449069.1, 397 aa)
  a fatty acyl-[ACP] + malonyl-[ACP] + H(+) = a 3-oxoacyl-[ACP] + holo-[ACP] + CO2
- PaaJ, Acetyl-CoA acetyltransferase (COG0183; EC 2.3.1.9): R2APBS1_RS03900 (WP_015446959.1, 400 aa), R2APBS1_RS08710 (WP_007508344.1, 401 aa), R2APBS1_RS12475 (WP_015448186.1, 394 aa), R2APBS1_RS18800 (WP_015449146.1, 427 aa)
  2 acetyl-CoA = acetoacetyl-CoA + CoA
- FadB, 3-hydroxyacyl-CoA dehydrogenase (COG1250; EC 1.1.1.35): R2APBS1_RS08705 (WP_015447654.1, 795 aa), R2APBS1_RS10950 (WP_015448004.1, 693 aa)
  a (3S)-3-hydroxyacyl-CoA + NAD(+) = a 3-oxoacyl-CoA + NADH + H(+)
- CaiD, Enoyl-CoA hydratase/carnithine racemase (COG1024; EC 4.2.1.17;EC 4.2.1.149): R2APBS1_RS06035 (WP_015447242.1, 265 aa), R2APBS1_RS08705 (WP_015447654.1, 795 aa), R2APBS1_RS10950 (WP_015448004.1, 693 aa), R2APBS1_RS12555 (WP_015448196.1, 252 aa), R2APBS1_RS12580 (WP_015448199.1, 260 aa)
  (1) a 4-saturated-(3S)-3-hydroxyacyl-CoA = a (3E)-enoyl-CoA + H2O. (2) a (3S)-3-hydroxyacyl-CoA = a (2E)-enoyl-CoA + H2O; (R)-carnitinyl-CoA = crotonobetainyl-CoA + H2O
- CaiA, Acyl-CoA dehydrogenase (COG1960; EC 1.3.99.-): R2APBS1_RS02975 (WP_015446822.1, 816 aa), R2APBS1_RS04575 (WP_015447061.1, 546 aa), R2APBS1_RS06205 (WP_015447264.1, 386 aa), R2APBS1_RS06240 (WP_015447268.1, 389 aa), R2APBS1_RS12095 (WP_015448122.1, 589 aa), R2APBS1_RS12465 (WP_015448184.1, 385 aa), R2APBS1_RS15650 (WP_015448676.1, 596 aa)
- AcpP, Acyl carrier protein (COG0236): R2APBS1_RS05325 (WP_007512144.1, 90 aa), R2APBS1_RS07115 (WP_007513179.1, 79 aa), R2APBS1_RS18315 (WP_015449078.1, 89 aa)
Not found in this genome: FabI (COG0623)
